(R)-pantothenate biosynthesis in Zobellia amurskyensis

Class: Cofactor biosynthesis. Proteins placed by automatic annotation (unreviewed entries).

Sub-pathway: (R)-pantoate from 3-methyl-2-oxobutanoate
Step 1 of 2: 3-methyl-2-oxobutanoate hydroxymethyltransferase (EC 2.1.2.11). Genes: panB (D9O36_05305, A0A7X2ZRW2)
  (6R)-5,10-methylene-5,6,7,8-tetrahydrofolate + 3-methyl-2-oxobutanoate + H2O = 2-dehydropantoate + (6S)-5,6,7,8-tetrahydrofolate [RHEA:11824]

Sub-pathway: beta-alanine from L-aspartate
Step 1 of 1: aspartate 1-decarboxylase (EC 4.1.1.11). Genes: panD (D9O36_16050, A0A7X2ZVW7)
  L-aspartate + H(+) = beta-alanine + CO2 [RHEA:19497]

Sub-pathway: (R)-pantothenate from (R)-pantoate and beta-alanine
Step 1 of 1: pantoate--beta-alanine ligase (AMP-forming) (EC 6.3.2.1). Genes: panC (D9O36_16045, A0A7X2ZVY9)
  (R)-pantoate + beta-alanine + ATP = (R)-pantothenate + AMP + diphosphate + H(+) [RHEA:10912]
